MapMan bin: Chromatin organisation > DNA methylation > ROS1-mediated DNA demethylation > methylcytosine-specific DNA glycosylase (ROS1)
Species: Spirodela polyrhiza
Database: MapMan bin assignment (PLAZA 5.0)
Identifier: 12.5.3.1
Parent bin: Chromatin organisation > DNA methylation > ROS1-mediated DNA demethylation

Genes assigned to this bin (1):
- Spipo2G0042300
